One subsystem of EMBL GEMs Actinoplanes regularis DSM 43151, a genome-scale metabolic model of Actinoplanes regularis DSM 43151: 6 reactions and 7 genes.
The model file names no subsystems; reactions are grouped by the subsystem or pathway that their identifiers have in BiGG, VMH, KEGG or MetaCyc, so a group may be only a fragment of its pathway.

1. Fatty acid  CoA ligase  hexadecanoate, EC 6.2.1.3
   ATP + Coenzyme A + Hexadecanoate (n-C16:0) -> AMP + Palmitoyl-CoA (n-C16:0CoA) + Diphosphate  (cytosol)
   Genes: WP_089291576.1 or WP_089291879.1 or WP_089291975.1 or WP_089292270.1 or WP_089292582.1 or WP_089294405.1 or WP_089298078.1

2. Fatty acid  CoA ligase  hexadecenoate
   ATP + Coenzyme A + Hexadecenoate (n-C16:1) -> AMP + Hexadecenoyl-CoA (n-C16:1CoA) + Diphosphate  (cytosol)
   Genes: WP_089291576.1 or WP_089291879.1 or WP_089292582.1 or WP_089298078.1

3. Fatty acid  CoA ligase  octadecanoate, EC 6.2.1.3
   ATP + Coenzyme A + Octadecanoate (n-C18:0) -> AMP + Diphosphate + Stearoyl-CoA (n-C18:0CoA)  (cytosol)
   Genes: WP_089291879.1

4. Fatty acid  CoA ligase  octadecenoate
   ATP + Coenzyme A + Octadecenoate (n-C18:1) -> AMP + Octadecenoyl-CoA (n-C18:1CoA) + Diphosphate  (cytosol)
   Genes: WP_089291576.1 or WP_089291879.1 or WP_089292582.1 or WP_089298078.1

5. Fatty-acid--CoA ligase
   ATP + Coenzyme A + Arachidic acid -> AMP + Diphosphate + Arachidyl coenzyme A  (cytosol)
   Genes: WP_089291879.1

6. Fatty-acid--CoA ligase (octanoate), EC 6.2.1.3
   ATP + Coenzyme A + Octanoate (n-C8:0) -> AMP + Octanoyl-CoA (n-C8:0CoA) + Diphosphate  (cytosol)
   Genes: WP_089291879.1

Subsystem: Fatty acid activation